Ubiquinone biosynthesis in Naematelia encephala

Class: Cofactor biosynthesis. Proteins placed by automatic annotation (unreviewed entries).

Member: 2-methoxy-6-polyprenyl-1,4-benzoquinol methylase (EC 2.1.1.201). Genes: COQ5 (BCR39DRAFT_522804, A0A1Y2BCK3)
  a 2-methoxy-6-(all-trans-polyprenyl)benzene-1,4-diol + S-adenosyl-L-methionine = a 5-methoxy-2-methyl-3-(all-trans-polyprenyl)benzene-1,4-diol + S-adenosyl-L-homocysteine + H(+) [RHEA:28286]
Member: 3-demethylubiquinol 3-O-methyltransferase (EC 2.1.1.64); polyprenyldihydroxybenzoate methyltransferase (EC 2.1.1.114). Genes: COQ3 (BCR39DRAFT_551280, A0A1Y2AK14)
  a 3-demethylubiquinol + S-adenosyl-L-methionine = a ubiquinol + S-adenosyl-L-homocysteine + H(+) [RHEA:44380]
  a 3-demethylubiquinone + S-adenosyl-L-methionine = a ubiquinone + S-adenosyl-L-homocysteine [RHEA:81215]
  a 3,4-dihydroxy-5-(all-trans-polyprenyl)benzoate + S-adenosyl-L-methionine = a 4-hydroxy-3-methoxy-5-(all-trans-polyprenyl)benzoate + S-adenosyl-L-homocysteine + H(+) [RHEA:44452]
Member: 4-hydroxybenzoate polyprenyltransferase (EC 2.5.1.39). Genes: BCR39DRAFT_549206 (A0A1Y2ALI3)
  an all-trans-polyprenyl diphosphate + 4-hydroxybenzoate = a 4-hydroxy-3-(all-trans-polyprenyl)benzoate + diphosphate [RHEA:44504]
Member: 4-hydroxy-3-methoxy-5-polyprenylbenzoate decarboxylase (EC 4.1.1.130). Genes: COQ4 (BCR39DRAFT_524730, A0A1Y2BB04)
  a 4-hydroxy-3-methoxy-5-(all-trans-polyprenyl)benzoate + H(+) = a 2-methoxy-6-(all-trans-polyprenyl)phenol + CO2 [RHEA:81179]
Member: 2-methoxy-6-polyprenylphenol 4-hydroxylase (EC 1.14.15.46); 4-hydroxy-3-polyprenylbenzoate 5-hydroxylase (EC 1.14.15.45). Genes: COQ6 (BCR39DRAFT_520374, A0A1Y2BFJ1)
  a 2-methoxy-6-(all-trans-polyprenyl)phenol + 2 reduced [2Fe-2S]-[ferredoxin] + O2 + 2 H(+) = a 2-methoxy-6-(all-trans-polyprenyl)benzene-1,4-diol + 2 oxidized [2Fe-2S]-[ferredoxin] + H2O [RHEA:81183]
  a 4-hydroxy-3-(all-trans-polyprenyl)benzoate + 2 reduced [2Fe-2S]-[ferredoxin] + O2 + 2 H(+) = a 3,4-dihydroxy-5-(all-trans-polyprenyl)benzoate + 2 oxidized [2Fe-2S]-[ferredoxin] + H2O [RHEA:81195]
